A KEGG organism pathway
Organism: Zygosaccharomyces rouxii (Eukaryotes > Fungi > Ascomycetes > Saccharomycetes)
Genes are placed on KEGG's reference pathway by orthology. The organism may not use every step.

[Reactions]
- Phosphatidylcholine <=> Arachidonate. Phosphatidylcholine + H2O <=> 1-Acyl-sn-glycero-3-phosphocholine + Arachidonate (R01317, EC 3.1.1.4). Catalysed by TAG lipase / steryl ester hydrolase / phospholipase A2 / LPA acyltransferase: ZYRO0G14520g.
- Leukotriene A4 => Leukotriene B4. Leukotriene A4 + H2O <=> Leukotriene B4 (R03057, EC 3.3.2.6). Catalysed by leukotriene-A4 hydrolase: ZYRO0D02574g.

This pathway is Arachidonic acid metabolism - Zygosaccharomyces rouxii.
KEGG pathway zro00590
Class: Metabolism > Lipid metabolism
